Lysosome - Natrinema halophilum
KEGG pathway haly04142
Organism: Natrinema halophilum (Prokaryotes > Archaea > Methanobacteriota > Natrinema)
The steps and any description are KEGG's general ones. This genome's genes are matched to them by orthology.
Class: Cellular Processes > Transport and catabolism

Lysosomes are membrane-delimited organelles in animal cells serving as the cell's main digestive compartment to which all sorts of macromolecules are delivered for degradation. They contain more than 40 hydrolases in an acidic environment (pH of about 5). After synthesis in the ER, lysosomal enzymes are decorated with mannose-6-phosphate residues, which are recognized by mannose-6-phosphate receptors in the trans-Golgi network. They are packaged into clathrin-coated vesicles and are transported to late endosomes. Substances for digestion are acquired by the lysosomes via a series of processes including endocytosis, phagocytosis, and autophagy.

## Genes
HYG82_00945: formylglycine-generating enzyme family protein [K13444; EC 1.8.3.7]
HYG82_04175: glycoside hydrolase family 2 protein [K01192; EC 3.2.1.25]
HYG82_17150: glycoside hydrolase family 2 [K01192; EC 3.2.1.25]
